Pathway: Nitrotoluene degradation - Rhizobium esperanzae
KEGG pathway rez00633
Organism: Rhizobium esperanzae (Prokaryotes > Bacteria > Alphaproteobacteria > Rhizobium)
Genes are placed on KEGG's reference pathway by orthology. The organism may not use every step.
Class: Metabolism > Xenobiotics biodegradation and metabolism

Reactions
- Trinitrotoluene => 4-Hydroxylamino-2,6-dinitrotoluene. Trinitrotoluene + 2 NADPH + 2 H+ <=> 4-Hydroxylamino-2,6-dinitrotoluene + 2 NADP+ + H2O (R08014, EC 1.-.-.-). Catalysed by N-ethylmaleimide reductase: AMJ99_CH03193.
- Trinitrotoluene => 4-Hydroxylamino-2,6-dinitrotoluene. Trinitrotoluene + 2 NADH + 2 H+ <=> 4-Hydroxylamino-2,6-dinitrotoluene + 2 NAD+ + H2O (R08017, EC 1.-.-.-). Catalysed by N-ethylmaleimide reductase: AMJ99_CH03193.
- Trinitrotoluene => 2-Hydroxylamino-4,6-dinitrotoluene. Trinitrotoluene + 2 NADH + 2 H+ <=> 2-Hydroxylamino-4,6-dinitrotoluene + 2 NAD+ + H2O (R08042, EC 1.-.-.-). Catalysed by N-ethylmaleimide reductase: AMJ99_CH03193.
